Glyoxylate Metabolism in Kribbella flavida DSM 17836
Subsystem of EMBL GEMs Kribbella flavida DSM 17836, a genome-scale metabolic model of Kribbella flavida DSM 17836. It holds 5 reactions and 4 genes.
The model file names no subsystems; reactions are grouped by the subsystem or pathway that their identifiers have in BiGG, VMH, KEGG or MetaCyc, so a group may be only a fragment of its pathway.

reaction | equation | compartment | EC | gene rule | PMID
Glyoxalate carboligase | 2 Glyoxylate + H+ -> 2-Hydroxy-3-oxopropanoate + CO2 | cytosol | 4.1.1.47 | WP_012919764.1 | -
Glycerate kinase | ATP + (R)-Glycerate -> 3-Phospho-D-glycerate + ADP + H+ | cytosol | 2.7.1.31 | WP_012920388.1 | -
Glycolate dehydrogenase (NAD) | Glyoxylate + H+ + NADH -> Glycolate + NAD+ | cytosol | 1.1.1.79 | WP_012922463.1 or WP_012923902.1 | -
Glycolate dehydrogenase (NADP) | Glyoxylate + H+ + NADPH -> Glycolate + NADP+ | cytosol | 1.1.1.79 | WP_012922463.1 | -
OXACOAL | ATP + CoA + Oxalate -> AMP + Oxalyl-CoA + Diphosphate | cytosol | 6.2.1.8 | - | -